Acarbose and validamycin biosynthesis - Nocardioides anomalus
KEGG pathway nano00525
Organism: Nocardioides anomalus (Prokaryotes > Bacteria > Actinomycetota > Nocardioides)
Projected from a reference pathway through KEGG orthologs, so not all of it need apply to this organism.
Only part of this genome's gene assignments is listed here.
Class: Metabolism > Biosynthesis of other secondary metabolites

Reactions:
- D-Glucose 1-phosphate => dTDP-glucose. dTTP + D-Glucose 1-phosphate <=> Diphosphate + dTDP-glucose (R02328, EC 2.7.7.24). Catalysed by glucose-1-phosphate thymidylyltransferase: rfbA (G5V58_19450).
- dTDP-glucose => dTDP-4-oxo-6-deoxy-D-glucose. dTDP-glucose <=> dTDP-4-oxo-6-deoxy-D-glucose + H2O (R06513, EC 4.2.1.46). Catalysed by dTDP-glucose 4,6-dehydratase: rfbB (G5V58_19455).
